Xylose degradation

Organism: Ananas comosus
Source: Plant Reactome R-ACO-1119451

Inferred computationally, by protein orthology, from the curated rice pathway; names of forms and residue numbers follow that pathway's proteins.

Part of: Carbohydrate metabolism

Steps in order:

1. Xylose isomerase
Equation: D-xylose -> D-xylulose
Location: cytosol
Enzyme or catalyst: Aco001904.1.path1, xylose isomerase activity (EC 5.3.1.5)
Where:
  D-xylose = aldehydo-D-xylose
Followed by: step 2

2. Xylulokinase
Equation: ATP + D-xylulose -> ADP + D-xylulose 5-phosphate + H+
Location: cytosol
Enzyme or catalyst: LOC109709465, D-xylulokinase activity (EC 2.7.1.17)

Participating genes (2): Aco001904.1.path1, LOC109709465